Organism: Tumebacillus flagellatus. Proteins placed by automatic annotation (unreviewed entries).

Sub-pathway: 2-amino-4-hydroxy-6-hydroxymethyl-7,8-dihydropteridine diphosphate from 7,8-dihydroneopterin triphosphate
Step 3 of 4: dihydroneopterin aldolase (EC 4.1.2.25). Genes: EL26_11485 (A0A074LLX4), EL26_16020 (A0A074LME1)
  7,8-dihydroneopterin = 6-hydroxymethyl-7,8-dihydropterin + glycolaldehyde [RHEA:10540]
Step 4 of 4: 2-amino-4-hydroxy-6-hydroxymethyldihydropteridine diphosphokinase (EC 2.7.6.3). Genes: EL26_11480 (A0A074LRI9)
  6-hydroxymethyl-7,8-dihydropterin + ATP = (7,8-dihydropterin-6-yl)methyl diphosphate + AMP + H(+) [RHEA:11412]

Sub-pathway: 7,8-dihydrofolate from 2-amino-4-hydroxy-6-hydroxymethyl-7,8-dihydropteridine diphosphate and 4-aminobenzoate
Step 1 of 2: dihydropteroate synthase (EC 2.5.1.15). Genes: EL26_11490 (A0A074MB00)
  (7,8-dihydropterin-6-yl)methyl diphosphate + 4-aminobenzoate = 7,8-dihydropteroate + diphosphate [RHEA:19949]

Sub-pathway: 5,6,7,8-tetrahydrofolate from 7,8-dihydrofolate
Step 1 of 1: dihydrofolate reductase (EC 1.5.1.3). Genes: EL26_02405 (A0A074MGN0)
  (6S)-5,6,7,8-tetrahydrofolate + NADP(+) = 7,8-dihydrofolate + NADPH + H(+) [RHEA:15009]

Pathway: tetrahydrofolate biosynthesis (cofactor biosynthesis) in Tumebacillus flagellatus.
